Glyoxylate Metabolism in Halobacillus karajensis DSM 14948
Subsystem of EMBL GEMs Halobacillus karajensis DSM 14948, a genome-scale metabolic model of Halobacillus karajensis DSM 14948. It holds 3 reactions and 3 genes.
The model file names no subsystems; reactions are grouped by the subsystem or pathway that their identifiers have in BiGG, VMH, KEGG or MetaCyc, so a group may be only a fragment of its pathway.

- ATP + (R)-Glycerate => 3-Phospho-D-glycerate + ADP + H+ in the cytosol. Glycerate kinase (EC 2.7.1.31), encoded by WP_074733008.1 or WP_074733092.1.
- Glyoxylate + H+ + NADH => Glycolate + NAD+ in the cytosol. Glycolate dehydrogenase (NAD) (EC 1.1.1.79), encoded by WP_074733027.1.
- Glyoxylate + H+ + NADPH => Glycolate + NADP+ in the cytosol. Glycolate dehydrogenase (NADP) (EC 1.1.1.79), encoded by WP_074733027.1.

Genes: WP_074733008.1, WP_074733092.1, WP_074733027.1